Tricarboxylic acid cycle in Corallincola holothuriorum

Class: Carbohydrate metabolism. Proteins placed by automatic annotation (unreviewed entries).

Sub-pathway: isocitrate from oxaloacetate
Step 1 of 2: citrate synthase (unknown stereospecificity) (EC 2.3.3.16); citrate (Si)-synthase (EC 2.3.3.1). Genes: DU002_01060 (A0A368NR59)
  oxaloacetate + acetyl-CoA + H2O = citrate + CoA + H(+) [RHEA:16845]
Step 1 of 2: citrate synthase (unknown stereospecificity) (EC 2.3.3.16); citrate (Si)-synthase (EC 2.3.3.1); 2-methylcitrate synthase (EC 2.3.3.5). Genes: DU002_02710 (A0A368NSP8)
  oxaloacetate + acetyl-CoA + H2O = citrate + CoA + H(+) [RHEA:16845]
  propanoyl-CoA + oxaloacetate + H2O = (2S,3S)-2-methylcitrate + CoA + H(+) [RHEA:23780]
Step 2 of 2: aconitate hydratase (EC 4.2.1.3); 2-methylisocitrate dehydratase (EC 4.2.1.99). Genes: acnB (DU002_09820, A0A368NJH2)
  citrate = D-threo-isocitrate [RHEA:10336]
  (2S,3R)-3-hydroxybutane-1,2,3-tricarboxylate = 2-methyl-cis-aconitate + H2O [RHEA:17941]

Sub-pathway: succinate from succinyl-CoA (ligase route)
Step 1 of 1: succinate--CoA ligase (ADP-forming) (EC 6.2.1.5); succinate--CoA ligase (GDP-forming) (EC 6.2.1.4). Genes: sucD (DU002_01100, A0A368NPV5), sucC (DU002_01095, A0A368NR13)
  succinate + ATP + CoA = succinyl-CoA + ADP + phosphate [RHEA:17661]
  GTP + succinate + CoA = succinyl-CoA + GDP + phosphate [RHEA:22120]

Sub-pathway: fumarate from succinate (eukaryal route)
Step 1 of 1: succinate dehydrogenase (EC 1.3.5.1). Genes: DU002_01075 (A0A368NPX1)
  a quinone + succinate = fumarate + a quinol [RHEA:40523]

Not placed at a step:
Other members. Genes: sdhD (DU002_01070, A0A368NQW4)
